Organism: Pseudomonas trivialis. Proteins placed by automatic annotation (unreviewed entries).

Sub-pathway: D-glyceraldehyde 3-phosphate and glycerone phosphate from D-glucose
Step 2 of 4: glucose-6-phosphate isomerase (EC 5.3.1.9). Genes: pgi (AA957_18750, A0A0H5AAT6)
  alpha-D-glucose 6-phosphate = beta-D-fructose 6-phosphate [RHEA:11816]
Step 4 of 4: fructose-bisphosphate aldolase (EC 4.1.2.13). Genes: AA957_16540 (A0A0H5AC91)
  beta-D-fructose 1,6-bisphosphate = D-glyceraldehyde 3-phosphate + dihydroxyacetone phosphate [RHEA:14729]

Sub-pathway: D-glyceraldehyde 3-phosphate from glycerone phosphate
Step 1 of 1: triose-phosphate isomerase (EC 5.3.1.1). Genes: tpiA (AA957_18675, A0A0H5AAF2)
  D-glyceraldehyde 3-phosphate = dihydroxyacetone phosphate [RHEA:18585]

Sub-pathway: pyruvate from D-glyceraldehyde 3-phosphate
Step 2 of 5: phosphoglycerate kinase (EC 2.7.2.3). Genes: pgk (AA957_16525, A0A0H5ADD3)
  (2R)-3-phosphoglycerate + ATP = (2R)-3-phospho-glyceroyl phosphate + ADP [RHEA:14801]
Step 3 of 5: phosphoglycerate mutase (2,3-diphosphoglycerate-dependent) (EC 5.4.2.11); phosphoglycerate mutase (2,3-diphosphoglycerate-independent) (EC 5.4.2.12). Genes: gpmI (AA957_12405, A0A0H5AB73)
  (2R)-2-phosphoglycerate = (2R)-3-phosphoglycerate [RHEA:15901]
Step 4 of 5: phosphopyruvate hydratase (EC 4.2.1.11). Genes: eno (AA957_07655, A0A0H5AP62)
  (2R)-2-phosphoglycerate = phosphoenolpyruvate + H2O [RHEA:10164]
Step 5 of 5: pyruvate kinase (EC 2.7.1.40). Genes: AA957_05230 (A0A0H5A3T0), AA957_20115 (A0A0H5AE44)
  pyruvate + ATP = phosphoenolpyruvate + ADP + H(+) [RHEA:18157]

Pathway: glycolysis (carbohydrate degradation) in Pseudomonas trivialis.
